Glycerophospholipid metabolism in Cetobacterium somerae ATCC BAA 47401 (part 1 of 2)
Subsystem of AGORA2 Cetobacterium somerae ATCC BAA 47401, a genome-scale metabolic model of Cetobacterium somerae ATCC BAA 47401, version 2.01. It holds 184 reactions and 26 genes.

- 14-methyl-hexa-decanoyl-ACP + CoA ⇌ acyl carrier protein + fa12coa,Anteiso-C17:0 CoA Anteisoheptadecanoyl-CoA in the cytosol. 14-methyl-hexa-decanoyl-ACP[acyl-carrier-protein] transferase (EC 2.3.1.180), encoded by g.209858.CDS.2642.
- 2-methylbutanoyl-CoA(4-) + acyl carrier protein ⇌ 2-methylbutanoyl-ACP,2-methylbutyryl-ACP + CoA in the cytosol. 2-methylbutanoyl-CoA[acyl-carrier-protein] transferase (EC 2.3.1.180), encoded by g.209858.CDS.2642.
- 12-methyl-tetra-decanoyl-ACP + CoA ⇌ acyl carrier protein + fa4coa,Anteiso-C15:0 CoA Anteisopentadecanoyl-CoA in the cytosol. 12-methyl-tetra-decanoyl-ACP[acyl-carrier-protein] transferase (EC 2.3.1.180), encoded by g.209858.CDS.2642.
- acyl carrier protein + isobutyryl-CoA(4-) ⇌ 2-methylpropionyl-ACP,isobutyryl-ACP + CoA in the cytosol. 2-methylpropionyl-CoA[acyl-carrier-protein] transferase (EC 2.3.1.180), encoded by g.209858.CDS.2642.
- 14-methyl-pentadecanoyl-ACP + CoA ⇌ acyl carrier protein + fa6coa,Iso-C16:0 CoA Isohexadecanoyl-CoA in the cytosol. 14-methyl-pentadecanoyl-ACP[acyl-carrier-protein] transferase (EC 2.3.1.180), encoded by g.209858.CDS.2642.
- 15-methyl-hexa-decanoyl-ACP + CoA ⇌ acyl carrier protein + fa11coa, Iso-C17:0 CoA Isoheptadecanoyl-CoA in the cytosol. 15-methyl-hexa-decanoyl-ACP[acyl-carrier-protein] transferase (EC 2.3.1.180), encoded by g.209858.CDS.2642.
- 13-methyl-tetra-decanoyl-ACP + CoA ⇌ acyl carrier protein + fa3coa,Iso-C15:0 CoA Isopentadecanoyl-CoA in the cytosol. 13-methyl-tetra-decanoyl-ACP[acyl-carrier-protein] transferase (EC 2.3.1.180), encoded by g.209858.CDS.2642.
- 12-methyl-tridecanoyl-ACP + CoA ⇌ acyl carrier protein + fa1coa,Iso-C14:0 CoA Isotetradecanoyl-CoA in the cytosol. 12-methyl-tridecanoyl-ACP[acyl-carrier-protein] transferase (EC 2.3.1.180), encoded by g.209858.CDS.2642.
- acyl carrier protein + Isovaleryl-CoA ⇌ 3-methylbutanoyl-ACP,isovaleryl-ACP + CoA in the cytosol. 3-methylbutanoyl-CoA[acyl-carrier-protein] transferase (EC 2.3.1.180), encoded by g.209858.CDS.2642.
- CoA + Palmitoyl-ACP (n-C16:0ACP) ⇌ acyl carrier protein + Palmitoyl-CoA (n-C16:0CoA) in the cytosol. hexadecanoyl-ACP[acyl-carrier-protein] transferase (EC 2.3.1.180), encoded by g.209858.CDS.2642.
- CoA + Octadecanoyl-ACP (n-C18:0ACP) ⇌ acyl carrier protein + Stearoyl-CoA (n-C18:0CoA) in the cytosol. stearyl-ACP[acyl-carrier-protein] transferase (EC 2.3.1.180), encoded by g.209858.CDS.2642.
- CoA + Myristoyl-ACP (n-C14:0ACP) ⇌ acyl carrier protein + Tetradecanoyl-CoA (n-C14:0CoA) in the cytosol. tetradecanoyl-ACP[acyl-carrier-protein] transferase (EC 2.3.1.180), encoded by g.209858.CDS.2642.
- 1-tetradecanoyl-sn-glycerol 3-phosphate + Tetradecanoyl-CoA (n-C14:0CoA) → CoA + 1,2-ditetradecanoyl-sn-glycerol 3-phosphate in the cytosol. myristoyl-1-acylglycerol-3-phosphate O-acyltransferase (EC 2.3.1.51), encoded by g.209858.CDS.1938.
- CTP + H+ + 1,2-ditetradecanoyl-sn-glycerol 3-phosphate → CDP-1,2-ditetradecanoylglycerol + Diphosphate in the cytosol. CDP-diacylglycerol synthetase (n-C14:0) (EC 2.7.7.41), encoded by g.209858.CDS.278.
- CDP-1,2-ditetradecanoylglycerol + Glycerol 3-phosphate → CMP + H+ + Phosphatidylglycerophosphate (ditetradecanoyl, n-C14:0) in the cytosol. Phosphatidylglycerol synthase (n-C14:0) (EC 2.7.8.5), encoded by g.209858.CDS.1708 or g.209858.CDS.469.
- H2O + Phosphatidylglycerophosphate (ditetradecanoyl, n-C14:0) → Phosphatidylglycerol (ditetradecanoyl, n-C14:0) + phosphate in the cytosol. phosphatidylglycerol phosphate phosphatase (n-C14:0) (EC 3.1.3.27), encoded by g.209858.CDS.1206.
- 2 Phosphatidylglycerol (ditetradecanoyl, n-C14:0) ⇌ cardiolipin (tetratetradecanoyl, n-C14:0) + Glycerol in the cytosol. myristoyl-cardiolipin synthase (EC 2.7.8.-), encoded by g.209858.CDS.1281.
- 2 Phosphatidylglycerol (dihexadecanoyl, n-C16:0) ⇌ cardiolipin (tetrahexadecanoyl, n-C16:0) + Glycerol in the cytosol. palmitoyl-cardiolipin synthase (EC 2.7.8.-), encoded by g.209858.CDS.1281.
- 2 Phosphatidylglycerol (dioctadecanoyl, n-C18:0) ⇌ cardiolipin (tetraoctadecanoyl, n-C18:0) + Glycerol in the cytosol. stearoyl-cardiolipin synthase (EC 2.7.8.-), encoded by g.209858.CDS.1281.
- 2 Phosphatidylglycerol (12-methyl-tetradecanoyl, anteiso-C15) ⇌ cardiolipin (12-methyl-tetradecanoyl, anteiso-C15) + Glycerol in the cytosol. anteisopentadecanoyl-cardiolipin synthase (EC 2.7.8.-), encoded by g.209858.CDS.1281.
- 2 Phosphatidylglycerol (14-methyl-hexadecanoyl, anteiso-C17) ⇌ cardiolipin (14-methyl-hexadecanoyl, anteiso-C17) + Glycerol in the cytosol. anteisoheptadecanoyl-cardiolipin synthase (EC 2.7.8.-), encoded by g.209858.CDS.1281.
- 2 Phosphatidylglycerol (12-methyltridecanoyl, iso-C14) ⇌ cardiolipin (12-methyl-tridecanoyl, iso-C14) + Glycerol in the cytosol. isotetradecanoyl-cardiolipin synthase (EC 2.7.8.-), encoded by g.209858.CDS.1281.
- 2 Phosphatidylglycerol (13-methyltetradecanoyl, iso-C15) ⇌ cardiolipin (13-methyl-tetradecanoyl, iso-C15) + Glycerol in the cytosol. isopentadecanoyl-cardiolipin synthase (EC 2.7.8.-), encoded by g.209858.CDS.1281.
- 2 Phosphatidylglycerol (14-methylpentadecanoyl, iso-C16) ⇌ cardiolipin (14-methyl-pentadecanoyl, iso-C16) + Glycerol in the cytosol. isohexadecanoyl-cardiolipin synthase (EC 2.7.8.-), encoded by g.209858.CDS.1281.
- 2 Phosphatidylglycerol (15-methyl-hexadecanoyl, iso-C17) ⇌ cardiolipin (15-methyl-hexadecanoyl, iso-C17) + Glycerol in the cytosol. isoheptadecanoyl-cardiolipin synthase (EC 2.7.8.-), encoded by g.209858.CDS.1281.
- Glycerol → 3-Hydroxypropanal + H2O in the cytosol. Glycerol dehydratase (EC 4.2.1.30), encoded by g.209858.CDS.187.
- Glycerol + NAD+ → glycerone + H+ + NADH in the cytosol. Glycerol dehydrogenase (EC 1.1.1.6), encoded by (g.209858.CDS.534 or g.209858.CDS.2065) or (g.209858.CDS.534 or g.209858.CDS.2065).
- ATP + glycerone → ADP + Dihydroxyacetone phosphate + H+ in the cytosol. dihydroxyacetone kinase (EC 2.7.1.29), encoded by g.209858.CDS.1145 or g.209858.CDS.1373.
- Dihydroxyacetone phosphate + H2O → glycerone + phosphate in the cytosol. Alkaline Phosphatase (EC 3.1.3.1), encoded by g.209858.CDS.1996.
- Glycerol 3-phosphate + NAD+ ⇌ Dihydroxyacetone phosphate + H+ + NADH in the cytosol. Glycerol-3-Phosphate Dehydrogenase (NAD) (EC 1.1.1.94), encoded by g.209858.CDS.230 or g.209858.CDS.230.
- Glycerol ⇌ H2O + (S)-lactaldehyde in the cytosol. Glycerol hydro-lyase (EC 4.2.1.30), encoded by g.209858.CDS.187.
- ATP + Glycerol → ADP + Glycerol 3-phosphate + H+ in the cytosol. Glycerol Kinase (EC 2.7.1.30), encoded by g.209858.CDS.1343.
- Dodecanoyl-ACP (n-C12:0ACP) + Glycerol 3-phosphate → 1-acyl-sn-glycerol 3-phosphate(2-) + acyl carrier protein in the cytosol. glycerol-3-phosphate acyltransferase (C12:0) (EC 2.3.1.15), encoded by g.209858.CDS.7 and g.209858.CDS.2060.
- 1-acyl-sn-glycerol 3-phosphate(2-) + Dodecanoyl-ACP (n-C12:0ACP) → acyl carrier protein + 1,2-didodecanoyl-sn-glycerol 3-phosphate in the cytosol. 1-tetradecanoyl-sn-glycerol 3-phosphate O-acyltransferase (n-C12:0) (EC 2.3.1.51), encoded by g.209858.CDS.1938.
- CTP + H+ + 1,2-didodecanoyl-sn-glycerol 3-phosphate → CDP-1,2-didodecanoylglycerol + Diphosphate in the cytosol. CDP-diacylglycerol synthetase (n-C12:0) (EC 2.7.7.41), encoded by g.209858.CDS.278.
- CDP-1,2-didodecanoylglycerol + Glycerol 3-phosphate → CMP + H+ + Phosphatidylglycerophosphate (didodecanoyl, n-C12:0) in the cytosol. Phosphatidylglycerol synthase (n-C12:0) (EC 2.7.8.5), encoded by g.209858.CDS.469 or g.209858.CDS.1708.
- H2O + Phosphatidylglycerophosphate (didodecanoyl, n-C12:0) → Phosphatidylglycerol (didodecanoyl, n-C12:0) + phosphate in the cytosol. phosphatidylglycerol phosphate phosphatase (n-C14:0) (EC 3.1.3.27), encoded by g.209858.CDS.1206.
- CDP-1,2-didodecanoylglycerol + L-serine → CMP + H+ + phosphatidylserine (didodecanoyl, n-C12:0) in the cytosol. Phosphatidylserine syntase (n-C12:0) (EC 2.7.8.8), encoded by g.209858.CDS.654.
- H+ + phosphatidylserine (didodecanoyl, n-C12:0) → CO2 + phosphatidylethanolamine (didodecanoyl, n-C12:0) in the cytosol. Phosphatidylserine decarboxylase (n-C12:0) (EC 4.1.1.65), encoded by g.209858.CDS.121.
- 1-acyl-sn-glycerol 3-phosphate(2-) + H2O → laurate + Glycerol 3-phosphate + H+ in the cytosol. Lysophospholipase L1 (2-acylglycerophosphotidate, n-C12:0) (EC 3.1.1.5), encoded by g.209858.CDS.245.
- Glycerol 3-phosphate + Myristoyl-ACP (n-C14:0ACP) → 1-tetradecanoyl-sn-glycerol 3-phosphate + acyl carrier protein in the cytosol. glycerol-3-phosphate acyltransferase (C14:0) (EC 2.3.1.15), encoded by g.209858.CDS.2060 and g.209858.CDS.7.
- 1-tetradecanoyl-sn-glycerol 3-phosphate + Myristoyl-ACP (n-C14:0ACP) → acyl carrier protein + 1,2-ditetradecanoyl-sn-glycerol 3-phosphate in the cytosol. 1-tetradecanoyl-sn-glycerol 3-phosphate O-acyltransferase (n-C14:0) (EC 2.3.1.51), encoded by g.209858.CDS.1938.
- 1-tetradecanoyl-sn-glycerol 3-phosphate + H2O → Glycerol 3-phosphate + H+ + tetradecanoate (n-C14:0) in the cytosol. Lysophospholipase L1 (2-acylglycerophosphotidate, n-C14:0) (EC 3.1.1.5), encoded by g.209858.CDS.245.
- Glycerol 3-phosphate + cis-tetradec-7-enoyl-[acyl-carrier protein] (n-C14:1) → 1-tetradec-7-enoyl-sn-glycerol 3-phosphate + acyl carrier protein in the cytosol. glycerol-3-phosphate acyltransferase (C14:1) (EC 2.3.1.15), encoded by g.209858.CDS.7 and g.209858.CDS.2060.
- 1-tetradec-7-enoyl-sn-glycerol 3-phosphate + cis-tetradec-7-enoyl-[acyl-carrier protein] (n-C14:1) → acyl carrier protein + 1,2-ditetradec-7-enoyl-sn-glycerol 3-phosphate in the cytosol. 1-tetradec-7-enoyl-sn-glycerol 3-phosphate O-acyltransferase (n-C14:1) (EC 2.3.1.51), encoded by g.209858.CDS.1938.
- CTP + H+ + 1,2-ditetradec-7-enoyl-sn-glycerol 3-phosphate → CDP-1,2-ditetradec-7-enoylglycerol + Diphosphate in the cytosol. CDP-diacylglycerol synthetase (n-C14:1) (EC 2.7.7.41), encoded by g.209858.CDS.278.
- CDP-1,2-ditetradec-7-enoylglycerol + Glycerol 3-phosphate → CMP + H+ + Phosphatidylglycerophosphate (ditetradec-7-enoyl, n-C14:1) in the cytosol. Phosphatidylglycerol synthase (n-C14:1) (EC 2.7.8.5), encoded by g.209858.CDS.469 or g.209858.CDS.1708.
- H2O + Phosphatidylglycerophosphate (ditetradec-7-enoyl, n-C14:1) → Phosphatidylglycerol (ditetradec-7-enoyl, n-C14:1) + phosphate in the cytosol. phosphatidylglycerol phosphate phosphatase (n-C14:1) (EC 3.1.3.27), encoded by g.209858.CDS.1206.
- CDP-1,2-ditetradec-7-enoylglycerol + L-serine → CMP + H+ + phosphatidylserine (ditetradec-7-enoyl, n-C14:1) in the cytosol. Phosphatidylserine syntase (n-C14:1) (EC 2.7.8.8), encoded by g.209858.CDS.654.
- H+ + phosphatidylserine (ditetradec-7-enoyl, n-C14:1) → CO2 + phosphatidylethanolamine (ditetradec-7-enoyl, n-C14:1) in the cytosol. Phosphatidylserine decarboxylase (n-C14:1) (EC 4.1.1.65), encoded by g.209858.CDS.121.
- 1-tetradec-7-enoyl-sn-glycerol 3-phosphate + H2O → Glycerol 3-phosphate + H+ + tetradecenoate (n-C14:1) in the cytosol. Lysophospholipase L1 (2-acylglycerophosphotidate, n-C14:1) (EC 3.1.1.5), encoded by g.209858.CDS.245.
- Glycerol 3-phosphate + Palmitoyl-ACP (n-C16:0ACP) → 1-hexadecanoyl-sn-glycerol 3-phosphate + acyl carrier protein in the cytosol. glycerol-3-phosphate acyltransferase (C16:0) (EC 2.3.1.15), encoded by g.209858.CDS.7 and g.209858.CDS.2060.
- 1-hexadecanoyl-sn-glycerol 3-phosphate + Palmitoyl-CoA (n-C16:0CoA) → CoA + 1,2-dihexadecanoyl-sn-glycerol 3-phosphate in the cytosol. palmitoyl-1-acylglycerol-3-phosphate O-acyltransferase (EC 2.3.1.51), encoded by g.209858.CDS.1938.
- CTP + H+ + 1,2-dihexadecanoyl-sn-glycerol 3-phosphate → CDP-1,2-dihexadecanoylglycerol + Diphosphate in the cytosol. CDP-diacylglycerol synthetase (n-C16:0) (EC 2.7.7.41), encoded by g.209858.CDS.278.
- CDP-1,2-dihexadecanoylglycerol + Glycerol 3-phosphate → CMP + H+ + Phosphatidylglycerophosphate (dihexadecanoyl, n-C16:0) in the cytosol. Phosphatidylglycerol synthase (n-C16:0) (EC 2.7.8.5), encoded by g.209858.CDS.1708 or g.209858.CDS.469.
- H2O + Phosphatidylglycerophosphate (dihexadecanoyl, n-C16:0) → Phosphatidylglycerol (dihexadecanoyl, n-C16:0) + phosphate in the cytosol. phosphatidylglycerol phosphate phosphatase (n-C16:0) (EC 3.1.3.27), encoded by g.209858.CDS.1206.
- CDP-1,2-dihexadecanoylglycerol + L-serine → CMP + H+ + phosphatidylserine (dihexadecanoyl, n-C16:0) in the cytosol. Phosphatidylserine syntase (n-C16:0) (EC 2.7.8.8), encoded by g.209858.CDS.654.
- H+ + phosphatidylserine (dihexadecanoyl, n-C16:0) → CO2 + phosphatidylethanolamine (dihexadecanoyl, n-C16:0) in the cytosol. Phosphatidylserine decarboxylase (n-C16:0) (EC 4.1.1.65), encoded by g.209858.CDS.121.
- 1-hexadecanoyl-sn-glycerol 3-phosphate + Palmitoyl-ACP (n-C16:0ACP) → acyl carrier protein + 1,2-dihexadecanoyl-sn-glycerol 3-phosphate in the cytosol. 1-hexadecanoyl-sn-glycerol 3-phosphate O-acyltransferase (n-C16:0) (EC 2.3.1.51), encoded by g.209858.CDS.1938.
- 1-hexadecanoyl-sn-glycerol 3-phosphate + H2O → Glycerol 3-phosphate + H+ + Hexadecanoate (n-C16:0) in the cytosol. Lysophospholipase L1 (2-acylglycerophosphotidate, n-C16:0) (EC 3.1.1.5), encoded by g.209858.CDS.245.
- Glycerol 3-phosphate + cis-hexadec-9-enoyl-[acyl-carrier protein] (n-C16:1) → 1-hexadec-9-enoyl-sn-glycerol 3-phosphate + acyl carrier protein in the cytosol. glycerol-3-phosphate acyltransferase (C16:1) (EC 2.3.1.15), encoded by g.209858.CDS.2060 and g.209858.CDS.7.
- 1-hexadec-9-enoyl-sn-glycerol 3-phosphate + cis-hexadec-9-enoyl-[acyl-carrier protein] (n-C16:1) → acyl carrier protein + 1,2-dihexadec-9-enoyl-sn-glycerol 3-phosphate in the cytosol. 1-hexadec-7-enoyl-sn-glycerol 3-phosphate O-acyltransferase (n-C16:1) (EC 2.3.1.51), encoded by g.209858.CDS.1938.
- CTP + H+ + 1,2-dihexadec-9-enoyl-sn-glycerol 3-phosphate → CDP-1,2-dihexadec-9-enoylglycerol + Diphosphate in the cytosol. CDP-diacylglycerol synthetase (n-C16:1) (EC 2.7.7.41), encoded by g.209858.CDS.278.
- CDP-1,2-dihexadec-9-enoylglycerol + Glycerol 3-phosphate → CMP + H+ + Phosphatidylglycerophosphate (dihexadec-9-enoyl, n-C16:1) in the cytosol. Phosphatidylglycerol synthase (n-C16:1) (EC 2.7.8.5), encoded by g.209858.CDS.469 or g.209858.CDS.1708.
- H2O + Phosphatidylglycerophosphate (dihexadec-9-enoyl, n-C16:1) → Phosphatidylglycerol (dihexadec-9-enoyl, n-C16:1) + phosphate in the cytosol. phosphatidylglycerol phosphate phosphatase (n-C16:1) (EC 3.1.3.27), encoded by g.209858.CDS.1206.
- CDP-1,2-dihexadec-9-enoylglycerol + L-serine → CMP + H+ + phosphatidylserine (dihexadec-9-enoyl, n-C16:1) in the cytosol. Phosphatidylserine syntase (n-C16:1) (EC 2.7.8.8), encoded by g.209858.CDS.654.
- H+ + phosphatidylserine (dihexadec-9-enoyl, n-C16:1) → CO2 + phosphatidylethanolamine (dihexadec-9enoyl, n-C16:1) in the cytosol. Phosphatidylserine decarboxylase (n-C16:1) (EC 4.1.1.65), encoded by g.209858.CDS.121.
- 1-hexadec-9-enoyl-sn-glycerol 3-phosphate + H2O → Glycerol 3-phosphate + H+ + Hexadecenoate (n-C16:1) in the cytosol. Lysophospholipase L1 (2-acylglycerophosphotidate, n-C16:1) (EC 3.1.1.5), encoded by g.209858.CDS.245.
- Glycerol 3-phosphate + Octadecanoyl-ACP (n-C18:0ACP) → 1-octadecanoyl-sn-glycerol 3-phosphate + acyl carrier protein in the cytosol. glycerol-3-phosphate acyltransferase (C18:0) (EC 2.3.1.15), encoded by g.209858.CDS.7 and g.209858.CDS.2060.
- 1-octadecanoyl-sn-glycerol 3-phosphate + Stearoyl-CoA (n-C18:0CoA) → CoA + 1,2-dioctadecanoyl-sn-glycerol 3-phosphate in the cytosol. stearoyl-1-acylglycerol-3-phosphate O-acyltransferase (EC 2.3.1.51), encoded by g.209858.CDS.1938.
- CTP + H+ + 1,2-dioctadecanoyl-sn-glycerol 3-phosphate → CDP-1,2-dioctadecanoylglycerol + Diphosphate in the cytosol. CDP-diacylglycerol synthetase (n-C18:0) (EC 2.7.7.41), encoded by g.209858.CDS.278.
- CDP-1,2-dioctadecanoylglycerol + Glycerol 3-phosphate → CMP + H+ + Phosphatidylglycerophosphate (dioctadecanoyl, n-C18:0) in the cytosol. Phosphatidylglycerol synthase (n-C18:0) (EC 2.7.8.5), encoded by g.209858.CDS.1708 or g.209858.CDS.469.
- H2O + Phosphatidylglycerophosphate (dioctadecanoyl, n-C18:0) → Phosphatidylglycerol (dioctadecanoyl, n-C18:0) + phosphate in the cytosol. phosphatidylglycerol phosphate phosphatase (n-C18:0) (EC 3.1.3.27), encoded by g.209858.CDS.1206.
- CDP-1,2-dioctadecanoylglycerol + L-serine → CMP + H+ + phosphatidylserine (dioctadecanoyl, n-C18:0) in the cytosol. Phosphatidylserine syntase (n-C18:0) (EC 2.7.8.8), encoded by g.209858.CDS.654.
- H+ + phosphatidylserine (dioctadecanoyl, n-C18:0) → CO2 + phosphatidylethanolamine (dioctadecanoyl, n-C18:0) in the cytosol. Phosphatidylserine decarboxylase (n-C18:0) (EC 4.1.1.65), encoded by g.209858.CDS.121.
- 1-octadecanoyl-sn-glycerol 3-phosphate + Octadecanoyl-ACP (n-C18:0ACP) → acyl carrier protein + 1,2-dioctadecanoyl-sn-glycerol 3-phosphate in the cytosol. 1-octadecanoyl-sn-glycerol 3-phosphate O-acyltransferase (n-C18:0) (EC 2.3.1.51), encoded by g.209858.CDS.1938.
- 1-octadecanoyl-sn-glycerol 3-phosphate + H2O → Glycerol 3-phosphate + H+ + octadecanoate (n-C18:0) in the cytosol. Lysophospholipase L1 (2-acylglycerophosphotidate, n-C18:0) (EC 3.1.1.5), encoded by g.209858.CDS.245.
- Glycerol 3-phosphate + cis-octadec-11-enoyl-[acyl-carrier protein] (n-C18:1) → 1-octadec-11-enoyl-sn-glycerol 3-phosphate + acyl carrier protein in the cytosol. glycerol-3-phosphate acyltransferase (C18:1) (EC 2.3.1.15), encoded by g.209858.CDS.7 and g.209858.CDS.2060.
- 1-octadec-11-enoyl-sn-glycerol 3-phosphate + cis-octadec-11-enoyl-[acyl-carrier protein] (n-C18:1) → acyl carrier protein + 1,2-dioctadec-11-enoyl-sn-glycerol 3-phosphate in the cytosol. 1-octadec-7-enoyl-sn-glycerol 3-phosphate O-acyltransferase (n-C18:1) (EC 2.3.1.51), encoded by g.209858.CDS.1938.
- CTP + H+ + 1,2-dioctadec-11-enoyl-sn-glycerol 3-phosphate → CDP-1,2-dioctadec-11-enoylglycerol + Diphosphate in the cytosol. CDP-diacylglycerol synthetase (n-C18:1) (EC 2.7.7.41), encoded by g.209858.CDS.278.
- CDP-1,2-dioctadec-11-enoylglycerol + Glycerol 3-phosphate → CMP + H+ + Phosphatidylglycerophosphate (dioctadec-11-enoyl, n-C18:1) in the cytosol. Phosphatidylglycerol synthase (n-C18:1) (EC 2.7.8.5), encoded by g.209858.CDS.1708 or g.209858.CDS.469.
- H2O + Phosphatidylglycerophosphate (dioctadec-11-enoyl, n-C18:1) → Phosphatidylglycerol (dioctadec-11-enoyl, n-C18:1) + phosphate in the cytosol. phosphatidylglycerol phosphate phosphatase (n-C18:1) (EC 3.1.3.27), encoded by g.209858.CDS.1206.
- CDP-1,2-dioctadec-11-enoylglycerol + L-serine → CMP + H+ + phosphatidylserine (dioctadec-11-enoyl, n-C18:1) in the cytosol. Phosphatidylserine syntase (n-C18:1) (EC 2.7.8.8), encoded by g.209858.CDS.654.
- H+ + phosphatidylserine (dioctadec-11-enoyl, n-C18:1) → CO2 + phosphatidylethanolamine (dioctadec-11-enoyl, n-C18:1) in the cytosol. Phosphatidylserine decarboxylase (n-C18:1) (EC 4.1.1.65), encoded by g.209858.CDS.121.
- 1-octadec-11-enoyl-sn-glycerol 3-phosphate + H2O → Glycerol 3-phosphate + H+ + octadecenoate (n-C18:1) in the cytosol. Lysophospholipase L1 (2-acylglycerophosphotidate, n-C18:1) (EC 3.1.1.5), encoded by g.209858.CDS.245.
- fa4coa,Anteiso-C15:0 CoA Anteisopentadecanoyl-CoA + Glycerol 3-phosphate + H+ → 1-anteisopentadecanoyl-sn-glycerol 3-phosphate (12-methyl-tetradecanoyl, anteiso-C15) + CoA in the cytosol. anteisopentadecanoyl-glycerol-3-phosphate O-acyltransferase (EC 2.3.1.15), encoded by g.209858.CDS.7 and g.209858.CDS.2060.
- 1-anteisopentadecanoyl-sn-glycerol 3-phosphate (12-methyl-tetradecanoyl, anteiso-C15) + fa4coa,Anteiso-C15:0 CoA Anteisopentadecanoyl-CoA → CoA + H+ + 1,2-dianteisopentadecanoyl-sn-glycerol 3-phosphate (12-methyl-tetradecanoyl, anteiso-C15) in the cytosol. anteisopentadecanoyl-1-acylglycerol-3-phosphate O-acyltransferase (EC 2.3.1.51), encoded by g.209858.CDS.1938.
- CTP + H+ + 1,2-dianteisopentadecanoyl-sn-glycerol 3-phosphate (12-methyl-tetradecanoyl, anteiso-C15) → CDP-1,2-dianteisopentadecanoylglycerol (12-methyl-tetradecanoyl, anteiso-C15) + Diphosphate in the cytosol. anteisopentadecanoyl-phosphatidate cytidylyltransferase (EC 2.7.7.41), encoded by g.209858.CDS.278.
- CDP-1,2-dianteisopentadecanoylglycerol (12-methyl-tetradecanoyl, anteiso-C15) + Glycerol 3-phosphate → CMP + H+ + Phosphatidylglycerophosphate (12-methyl-tetradecanoyl, anteiso-C15) in the cytosol. anteisopentadecanoyl-CDPdiacylglycerolsn-glycerol-3-phosphate 3-phosphatidyltransferase (EC 2.7.8.5), encoded by g.209858.CDS.1708 or g.209858.CDS.469.
- H2O + Phosphatidylglycerophosphate (12-methyl-tetradecanoyl, anteiso-C15) → Phosphatidylglycerol (12-methyl-tetradecanoyl, anteiso-C15) + phosphate in the cytosol. anteisopentadecanoyl-Phosphatidylglycerophosphate phosphohydrolase (EC 3.1.3.27), encoded by g.209858.CDS.1206.
- CDP-1,2-dianteisopentadecanoylglycerol (12-methyl-tetradecanoyl, anteiso-C15) + L-serine → CMP + H+ + Phosphatidylserine (12-methyl-tetradecanoyl, anteiso-C15) in the cytosol. anteisopentadecanoyl-CDPdiacylglycerol-serine O-phosphatidyltransferase (EC 2.7.8.8), encoded by g.209858.CDS.654.
- H+ + Phosphatidylserine (12-methyl-tetradecanoyl, anteiso-C15) → CO2 + Phosphatidylethanolamine (12-methyl-tetradecanoyl, anteiso-C15) in the cytosol. anteisopentadecanoyl-phosphatidylserine decarboxylase (EC 4.1.1.65), encoded by g.209858.CDS.121.
- fa12coa,Anteiso-C17:0 CoA Anteisoheptadecanoyl-CoA + Glycerol 3-phosphate → 1-anteisoheptadecanoyl-sn-glycerol 3-phosphate (14-methyl-hexadecanoyl, anteiso-C17) + CoA in the cytosol. anteisoheptadecanoyl-glycerol-3-phosphate O-acyltransferase (EC 2.3.1.15), encoded by g.209858.CDS.2060 and g.209858.CDS.7.
- 1-anteisoheptadecanoyl-sn-glycerol 3-phosphate (14-methyl-hexadecanoyl, anteiso-C17) + fa12coa,Anteiso-C17:0 CoA Anteisoheptadecanoyl-CoA → CoA + 1,2-dianteisoheptadecanoyl-sn-glycerol 3-phosphate (14-methyl-hexadecanoyl, anteiso-C17) in the cytosol. anteisoheptadecanoyl-1-acylglycerol-3-phosphate O-acyltransferase (EC 2.3.1.51), encoded by g.209858.CDS.1938.
- CTP + H+ + 1,2-dianteisoheptadecanoyl-sn-glycerol 3-phosphate (14-methyl-hexadecanoyl, anteiso-C17) → CDP-1,2-dianteisoheptadecanoylglycerol (14-methyl-hexadecanoyl, anteiso-C17) + Diphosphate in the cytosol. anteisoheptadecanoyl-phosphatidate cytidylyltransferase (EC 2.7.7.41), encoded by g.209858.CDS.278.
- CDP-1,2-dianteisoheptadecanoylglycerol (14-methyl-hexadecanoyl, anteiso-C17) + Glycerol 3-phosphate → CMP + H+ + Phosphatidylglycerophosphate (14-methyl-hexadecanoyl, anteiso-C17) in the cytosol. anteisoheptadecanoyl-CDPdiacylglycerolsn-glycerol-3-phosphate 3-phosphatidyltransferase (EC 2.7.8.5), encoded by g.209858.CDS.1708 or g.209858.CDS.469.